# Exopolysaccharide biosynthesis - Candidatus Nanopelagicus abundans
KEGG pathway nab00543
Organism: Candidatus Nanopelagicus abundans (Prokaryotes > Bacteria > Actinomycetota > Nanopelagicus)
Derived from the reference map by orthology, which does not show that the pathway is active here.
Only part of this genome's gene assignments is listed here.
Class: Metabolism > Glycan biosynthesis and metabolism

[Genes]
* B1sIIB91_05445: UDP-GlcNAc:undecaprenyl-phosphate GlcNAc-1-phosphate transferase [K02851; EC 2.7.8.33, 2.7.8.35]
